Organism: Setaria italica
Source: PlantRegMap
Method: promoter motif matches that lie in conserved elements or pass the FunTFBS conservation filter

Targets with a functional binding site (FunTFBS) (46):
Seita.5G242100, Seita.7G136200, Seita.1G240000, Seita.9G454000, Seita.4G238800, Seita.8G069200, Seita.5G242200, Seita.8G252200, Seita.1G198200, Seita.5G290000, Seita.5G016200, Seita.1G009400, Seita.5G141100, Seita.5G276500, Seita.6G066400, Seita.6G138700, Seita.5G307800, Seita.9G076000, Seita.5G435000, Seita.2G139400, Seita.4G120100, Seita.2G367900, Seita.8G013700, Seita.3G070100, Seita.2G172500,
Seita.2G103000, Seita.4G228100, Seita.2G103800, Seita.1G097000, Seita.7G313700, Seita.2G102900, Seita.9G105000, Seita.2G277400, Seita.9G215800, Seita.9G442200, Seita.1G103700, Seita.9G391400, Seita.9G266800, Seita.7G278100, Seita.2G161200, Seita.4G037200, Seita.5G467600, Seita.9G366900, Seita.4G161100, Seita.5G159700, Seita.3G378200

Targets with a motif in a conserved element (77):
Seita.1G088500, Seita.1G115800, Seita.1G116100, Seita.1G144500, Seita.1G184500, Seita.1G209100, Seita.1G266100, Seita.1G317400, Seita.1G354100, Seita.1G360800, Seita.2G124200, Seita.2G158000, Seita.2G209700, Seita.2G220800, Seita.2G292600, Seita.2G329400, Seita.2G338700, Seita.2G362800, Seita.3G016700, Seita.3G016800, Seita.3G021400, Seita.3G055500, Seita.3G106100, Seita.3G207600, Seita.3G217400,
Seita.3G271600, Seita.3G327900, Seita.3G342800, Seita.4G046800, Seita.4G074900, Seita.4G146300, Seita.4G271900, Seita.5G124700, Seita.5G144200, Seita.5G158100, Seita.5G315100, Seita.5G386300, Seita.5G388100, Seita.5G391300, Seita.5G453100, Seita.6G010300, Seita.6G161600, Seita.6G192800, Seita.6G215200, Seita.6G238500, Seita.6G250600, Seita.7G025600, Seita.7G125400, Seita.7G130500, Seita.7G149200,
Seita.7G208900, Seita.7G211000, Seita.7G236100, Seita.7G239100, Seita.7G308600, Seita.7G318000, Seita.7G323100, Seita.8G040700, Seita.8G123900, Seita.8G203900, Seita.8G219700, Seita.9G088700, Seita.9G143100, Seita.9G202800, Seita.9G355900, Seita.9G376900, Seita.9G422800, Seita.9G444500, Seita.9G483500, Seita.9G535900, Seita.J006700, Seita.J017200, Seita.J018900, Seita.J019000, Seita.J019100,
Seita.J019700, Seita.J020300

Regulon: Seita.9G080000 targets
